Pathway: Inositol phosphate metabolism - Kolteria novifilia
KEGG pathway knv00562
Organism: Kolteria novifilia (Prokaryotes > Bacteria > Planctomycetota > Kolteria)
Derived from the reference map by orthology, which does not show that the pathway is active here.
Only part of this genome's gene assignments is listed here.
Class: Metabolism > Carbohydrate metabolism

Reactions:
  1D-myo-Inositol 3-phosphate => myo-Inositol. 1D-myo-Inositol 3-phosphate + H2O <=> myo-Inositol + Orthophosphate (R01187, EC 3.1.3.25). Catalysed by myo-inositol-1(or 4)-monophosphatase: suhB_1 (Pan216_31730).
  Inositol 1-phosphate => myo-Inositol. Inositol 1-phosphate + H2O <=> myo-Inositol + Orthophosphate (R01185, EC 3.1.3.25). Catalysed by myo-inositol-1(or 4)-monophosphatase: suhB_1.
  myo-Inositol <=> 2,4,6/3,5-Pentahydroxycyclohexanone. myo-Inositol + NAD+ <=> 2,4,6/3,5-Pentahydroxycyclohexanone + NADH + H+ (R01183, EC 1.1.1.18). Catalysed by myo-inositol 2-dehydrogenase / D-chiro-inositol 1-dehydrogenase: iolG_5 (Pan216_44780).
  Glycerone phosphate => D-Glyceraldehyde 3-phosphate. D-Glyceraldehyde 3-phosphate <=> Glycerone phosphate (R01015, EC 5.3.1.1). Catalysed by triosephosphate isomerase (TIM): Pan216_15000.
  5-Dehydro-L-gluconate <=> D-Tagaturonate (R11772, EC 5.1.-.-). Catalysed by 5-keto-L-gluconate epimerase: Pan216_13590, Pan216_43780.
  myo-Inositol 4-phosphate => myo-Inositol. myo-Inositol 4-phosphate + H2O <=> myo-Inositol + Orthophosphate (R01186, EC 3.1.3.25). Catalysed by myo-inositol-1(or 4)-monophosphatase: suhB_1.
  D-Glucose 6-phosphate <=> 1D-myo-Inositol 3-phosphate (R07324, EC 5.5.1.4). Catalysed by myo-inositol-1-phosphate synthase: ino1 (Pan216_46750).
  1D-chiro-Inositol <=> 1-Keto-D-chiro-inositol. 1D-chiro-Inositol + NAD+ <=> 1-Keto-D-chiro-inositol + NADH + H+ (R09951, EC 1.1.1.369). Catalysed by myo-inositol 2-dehydrogenase / D-chiro-inositol 1-dehydrogenase: iolG_5.
